Organism: Paracoccus isoporae. Proteins placed by automatic annotation (unreviewed entries).

Sub-pathway: 2-dehydro-3-deoxy-D-gluconate from pectin
Step 4 of 5: 5-dehydro-4-deoxy-D-glucuronate isomerase (EC 5.3.1.17). Genes: kduI (SAMN05421538_107128, A0A1G7DJQ5), SAMN05421538_11054 (A0A1G7F924)
  5-dehydro-4-deoxy-D-glucuronate = 3-deoxy-D-glycero-2,5-hexodiulosonate [RHEA:23896]

Pathway: pectin degradation (glycan metabolism) in Paracoccus isoporae.
